# Epstein-Barr virus infection - Loxodonta africana (African savanna elephant)
KEGG pathway lav05169
Organism: Loxodonta africana (African savanna elephant) (Eukaryotes > Animals > Mammals > Proboscidea)
Projected from a reference pathway through KEGG orthologs, so not all of it need apply to this organism.
Class: Human Diseases > Infectious disease: viral

## Interactions and regulation (reference wiring, genes placed by orthology)
  Key: -> activation, -| inhibition, => induced expression, =| repressed expression, --- binding, -+- dissociation, ..> indirect effect, -/- lost interaction, ... state change.
  TLR2 -> MYD88
  MYD88 -> IRAK4/IRAK1
  IRAK4/IRAK1 -> TAB1/TAB2
  NFKB1/RELA -+- NFKBIB/NFKBIA/NFKBIE
  NFKB1/RELA => TNF; IL6
  FAS -> FADD
  FADD -> CASP8/100663575 [CASP8]
  CASP8/100663575 [CASP8] -> CASP3; BID
  BID -> BAX/BAK1
  BAX/BAK1 -> 100654286 [CYC]/100657132 [CYC] (indirect effect)
  100654286 [CYC]/100657132 [CYC] -> APAF1
  APAF1 -> CASP9
  CASP9 -> CASP3
  EIF2AK2 -> FADD
  RIGI -> MAVS
  MAVS -> the complex of TRAF6 + MAP3K7 + TAB1/TAB2; TRAF3
  the complex of TRAF6 + MAP3K7 + TAB1/TAB2 -> CHUK/IKBKB/IKBKG (phosphorylation)
  CHUK/IKBKB/IKBKG phosphorylates NFKBIB/NFKBIA/NFKBIE
  TRAF3 -> the complex of TBK1 + IKBKE
  the complex of TBK1 + IKBKE -> IRF7; IRF3 (phosphorylation)
  IRF3 => 100659984 [IFNA] group (100659984 [IFNA], 100660270 [IFNA], 100660554 [IFNA], 100661135 [IFNA], 100661986 [IFNA], 100662831 [IFNA], 100663685 [IFNA], 100665583 [IFNA]); IFNB1
  IRF7 => 100659984 [IFNA] group; IFNB1
  IFNB1 group (IFNB1, 100659984 [IFNA], 100660270 [IFNA], 100660554 [IFNA], 100661135 [IFNA], 100661986 [IFNA], 100662831 [IFNA], 100663685 [IFNA], 100665583 [IFNA]) -> IFNAR1/IFNAR2
  IFNAR1/IFNAR2 -> JAK1; TYK2
  JAK1 -> the complex of STAT1 + STAT2 + IRF9
  the complex of STAT1 + STAT2 + IRF9 => EIF2AK2; OAS2/OAS3/OAS1; IRF7; CXCL10; ISG15
  TYK2 -> the complex of STAT1 + STAT2 + IRF9
  the complex of TAP1/TAP2 + TAPBP --- the complex of PDIA3 + CALR
  the complex of PDIA3 + CALR --- 100653700 [MHC1] group (100653700 [MHC1], 100655144 [MHC1], 100656828 [MHC1], 100657492 [MHC1], 100659386 [MHC1], 100661889 [MHC1], 100662084 [MHC1], 100664043 [MHC1], 100664893 [MHC1], 100666034 [MHC1], 100666699 [MHC1], 100667271 [MHC1], 100667840 [MHC1], 100669340 [MHC1], 100676481 [MHC1], 100676584 [MHC1], 100676766 [MHC1])
  100653700 [MHC1] group --- B2M
  the complex of SIN3A + SAP30/SAP30L + CIRSR + NCOR2 + HDAC1/HDAC2 -| RBPJ/RBPJL
  RBPJ/RBPJL => CR2; HES1; RUNX3; MYC
  USP7 -> TP53
  TP53 => CDKN1A; GADD45A/GADD45B/GADD45G; BAX; BAK1; DDB2; POLK
  TRAF3/TRAF5 -> PIK3CA group (PIK3CA, PIK3CB, PIK3CD, PIK3R1, PIK3R2, PIK3R3); MAP3K14 (indirect effect)
  MAP3K14 -> CHUK (phosphorylation)
  CHUK -> RELB/NFKB2 (phosphorylation)
  RELB/NFKB2 => ENTPD8/ENTPD3/ENTPD1; CD40; CD44; ITGAL; CD58; ICAM1; VIM; TNFAIP3; BCL2
  PIK3CA group -> Phosphatidylinositol-3,4,5-trisphosphate
  Phosphatidylinositol-3,4,5-trisphosphate -> AKT3/AKT1/AKT2
  NFKB1/RELA => ENTPD8/ENTPD3/ENTPD1; CD40; CD44; ITGAL; CD58; ICAM1; VIM; TNFAIP3; BCL2
  MDM2 -| TP53 (ubiquitination)
  TRADD -> MAP3K14 (indirect effect)
  TRADD -> the complex of TRAF6 + TAB1/TAB2 + MAP3K7; the complex of TRAF2 + RIPK1
  the complex of TRAF2 + RIPK1 -> MAP2K3/MAP2K6
  MAP2K3/MAP2K6 -> MAPK13/MAPK12/MAPK14 (phosphorylation)
  MAPK13/MAPK12/MAPK14 -> JUN (phosphorylation)
  JUN => ENTPD8/ENTPD3/ENTPD1; CD40; CD44; ITGAL; CD58; ICAM1; VIM; TNFAIP3; BCL2
  MAP3K7 -> CHUK/IKBKB/IKBKG; MAP2K4/MAP2K7 (phosphorylation)
  MAP2K4/MAP2K7 -> MAPK9/MAPK10/MAPK8 (phosphorylation)
  MAPK9/MAPK10/MAPK8 -> JUN (phosphorylation)
  NEDD4 -| LYN; SYK (ubiquitination)
  SYK -> PIK3CA group
  PIK3CA group -> RAC1
  LYN -> PIK3CA group
  JAK3 -> the complex of STAT1 + STAT3
  SKP2 -| CDKN1B (ubiquitination)
  CDKN1B -| the complex of CDK4/CDK6 + CCND1/CCND2/CCND3; the complex of CDK2 + CCNA2 group (CCNA2, CCNA1, CCNE1, CCNE2)
  the complex of CDK2 + CCNA2 group phosphorylates RB1
  RB1 -+- E2F1/E2F2/E2F3
  the complex of CDK4/CDK6 + CCND1/CCND2/CCND3 phosphorylates RB1
  CDKN1A -| the complex of CDK4/CDK6 + CCND1/CCND2/CCND3; the complex of CDK2 + CCNA2 group
  SKP2 -> RB1 (ubiquitination)
  104847364 [IGH] -> LYN; SYK
  SYK -> the complex of BTK + BLNK
  SYK -> SYK (indirect effect)
  the complex of BTK + BLNK -> PLCG2
  PLCG2 -> D-myo-Inositol 1,4,5-trisphosphate
  LYN -> the complex of BTK + BLNK
  LYN -> LYN (indirect effect)

## Genes
  PIK3CA (100657948): phosphatidylinositol 4,5-bisphosphate 3-kinase catalytic subunit alpha isoform [K00922; EC 2.7.1.153]
  PIK3CB (100658340): phosphatidylinositol 4,5-bisphosphate 3-kinase catalytic subunit beta isoform isoform X1 [K00922; EC 2.7.1.153]
  PIK3CD (100666266): phosphatidylinositol 4,5-bisphosphate 3-kinase catalytic subunit delta isoform [K00922; EC 2.7.1.153]
  ENTPD8 (100660160): LOW QUALITY PROTEIN: ectonucleoside triphosphate diphosphohydrolase 8 [K01510; EC 3.6.1.5]
  ENTPD3 (100668440): LOW QUALITY PROTEIN: ectonucleoside triphosphate diphosphohydrolase 3 [K01510; EC 3.6.1.5]
  ENTPD1 (100671741): ectonucleoside triphosphate diphosphohydrolase 1 isoform X1 [K01510; EC 3.6.1.5]
  APAF1 (100665091): apoptotic protease-activating factor 1 isoform X2 [K02084]
  CDK4 (104847103): cyclin-dependent kinase 4 [K02089; EC 2.7.11.22]
  CDK6 (100655429): cyclin-dependent kinase 6 isoform X1 [K02091; EC 2.7.11.22]
  BAX (100673560): apoptosis regulator BAX [K02159]
  BCL2 (100675268): apoptosis regulator Bcl-2 [K02161]
  CASP3 (100672256): caspase-3 isoform X2 [K02187; EC 3.4.22.56]
  CDK2 (100668134): cyclin-dependent kinase 2 isoform X2 [K02206; EC 2.7.11.22]
  FADD (100662633): FAS-associated death domain protein [K02373]
  NFKB1 (100662194): nuclear factor NF-kappa-B p105 subunit isoform X1 [K02580]
  NFKBIB (100657581): NF-kappa-B inhibitor beta [K02581]
  PIK3R1 (100653731): phosphatidylinositol 3-kinase regulatory subunit alpha isoform X1 [K02649]
  PIK3R2 (100665045): phosphatidylinositol 3-kinase regulatory subunit beta [K02649]
  PIK3R3 (100675496): phosphatidylinositol 3-kinase regulatory subunit gamma [K02649]
  RIPK1 (100666489): receptor-interacting serine/threonine-protein kinase 1 isoform X1 [K02861; EC 2.7.11.1]
  PSMD2 (100675949): 26S proteasome non-ATPase regulatory subunit 2 [K03028]
  PSMD4 (100668998): 26S proteasome non-ATPase regulatory subunit 4 [K03029]
  PSMD14 (100664059): 26S proteasome non-ATPase regulatory subunit 14 isoform X1 [K03030]
  PSMD8 (100659665): 26S proteasome non-ATPase regulatory subunit 8 [K03031]
  PSMD1 (100658706): 26S proteasome non-ATPase regulatory subunit 1 [K03032]
  PSMD3 (100663713): 26S proteasome non-ATPase regulatory subunit 3 [K03033]
  PSMD12 (100666567): 26S proteasome non-ATPase regulatory subunit 12 [K03035]
  PSMD11 (100667038): LOW QUALITY PROTEIN: 26S proteasome non-ATPase regulatory subunit 11 [K03036]
  PSMD6 (100676035): 26S proteasome non-ATPase regulatory subunit 6 [K03037]
  PSMD7 (100663252): 26S proteasome non-ATPase regulatory subunit 7 [K03038]
  PSMD13 (100657505): 26S proteasome non-ATPase regulatory subunit 13 [K03039]
  PSMC2 (100670501): 26S proteasome regulatory subunit 7 [K03061]
  PSMC1 (100659329): 26S proteasome regulatory subunit 4 [K03062]
  PSMC4 (100662420): 26S proteasome regulatory subunit 6B [K03063]
  PSMC6 (100674424): 26S proteasome regulatory subunit 10B [K03064]
  PSMC3 (100664946): 26S proteasome regulatory subunit 6A isoform X1 [K03065]
  PSMC5 (100669867): 26S proteasome regulatory subunit 8 [K03066]
  TNF (100677125): tumor necrosis factor isoform X2 [K03156]
  CD40 (100666178): tumor necrosis factor receptor superfamily member 5 [K03160]
  TRADD (100657751): tumor necrosis factor receptor type 1-associated DEATH domain protein isoform X4 [K03171]
  TRAF2 (100670400): TNF receptor-associated factor 2 isoform X2 [K03173; EC 2.3.2.27]
  TRAF3 (100668716): TNF receptor-associated factor 3 [K03174]
  TRAF6 (100671471): TNF receptor-associated factor 6 [K03175; EC 2.3.2.27]
  POLK (100662275): DNA polymerase kappa isoform X2 [K03511; EC 2.7.7.7]
  SKP2 (100676976): S-phase kinase-associated protein 2 isoform X1 [K03875]
  CR2 (111750709): LOW QUALITY PROTEIN: complement receptor type 2 [K04012]
  MYC (100665874): myc proto-oncogene protein [K04377]
  FAS (100657715): tumor necrosis factor receptor superfamily member 6 isoform X1 [K04390]
  RAC1 (100664204): ras-related C3 botulinum toxin substrate 1 [K04392]
  CASP8 (100660542): caspase-8 isoform X1 [K04398; EC 3.4.22.61]
  100663575: caspase 8 [K04398; EC 3.4.22.61]
  CASP9 (100656597): caspase-9 isoform X3 [K04399; EC 3.4.22.62]
  GADD45A (100653562): growth arrest and DNA damage-inducible protein GADD45 alpha [K04402]
  GADD45B (100655692): growth arrest and DNA damage-inducible protein GADD45 beta isoform X2 [K04402]
  GADD45G (100658253): growth arrest and DNA damage-inducible protein GADD45 gamma [K04402]
  TAB1 (100660911): LOW QUALITY PROTEIN: TGF-beta-activated kinase 1 and MAP3K7-binding protein 1 [K04403]
  TAB2 (100656450): TGF-beta-activated kinase 1 and MAP3K7-binding protein 2 isoform X2 [K04404]
  MAP3K7 (100667170): mitogen-activated protein kinase kinase kinase 7 isoform X2 [K04427; EC 2.7.11.25]
  MAP2K4 (100655007): dual specificity mitogen-activated protein kinase kinase 4 [K04430; EC 2.7.12.2]
  MAP2K7 (100673238): dual specificity mitogen-activated protein kinase kinase 7 [K04431; EC 2.7.12.2]
  MAP2K3 (100675607): dual specificity mitogen-activated protein kinase kinase 3 isoform X1 [K04432; EC 2.7.12.2]
  MAP2K6 (100662511): dual specificity mitogen-activated protein kinase kinase 6 [K04433; EC 2.7.12.2]
  MAPK9 (100654943): mitogen-activated protein kinase 9 isoform X1 [K04440; EC 2.7.11.24]
  MAPK10 (100673395): mitogen-activated protein kinase 10 isoform X1 [K04440; EC 2.7.11.24]
  MAPK8 (100674229): mitogen-activated protein kinase 8 isoform X1 [K04440; EC 2.7.11.24]
  MAPK13 (100656926): mitogen-activated protein kinase 13 [K04441; EC 2.7.11.24]
  MAPK12 (100661039): mitogen-activated protein kinase 12 isoform X1 [K04441; EC 2.7.11.24]
  MAPK14 (100673331): mitogen-activated protein kinase 14 isoform X1 [K04441; EC 2.7.11.24]
  JUN (100670432): transcription factor AP-1 [K04448]
  TP53 (100663725): cellular tumor antigen p53 isoform X1 [K04451]
  AKT3 (100657536): RAC-gamma serine/threonine-protein kinase isoform X2 [K04456; EC 2.7.11.1]
  AKT1 (100660187): RAC-alpha serine/threonine-protein kinase [K04456; EC 2.7.11.1]
  AKT2 (100663184): RAC-beta serine/threonine-protein kinase isoform X1 [K04456; EC 2.7.11.1]
  MAP3K14 (100661927): mitogen-activated protein kinase kinase kinase 14 [K04466; EC 2.7.11.25]
  CHUK (100664361): inhibitor of nuclear factor kappa-B kinase subunit alpha isoform X1 [K04467; EC 2.7.11.10]
  NFKB2 (100657917): nuclear factor NF-kappa-B p100 subunit isoform X2 [K04469]
  CCND1 (100669703): G1/S-specific cyclin-D1 [K04503]
  STAT3 (100669583): signal transducer and activator of transcription 3 isoform X2 [K04692]
  IRF9 (100673235): interferon regulatory factor 9 isoform X2 [K04693]
  BID (100662196): BH3-interacting domain death agonist [K04726]
  MYD88 (100659447): myeloid differentiation primary response protein MyD88 [K04729]
  IRAK1 (100676181): LOW QUALITY PROTEIN: interleukin-1 receptor-associated kinase 1 [K04730; EC 2.7.11.1]
  IRAK4 (100653528): interleukin-1 receptor-associated kinase 4 [K04733; EC 2.7.11.1]
  NFKBIA (100675651): NF-kappa-B inhibitor alpha [K04734]
  RELA (100654730): transcription factor p65 isoform X2 [K04735]
  IFNAR1 (100667586): interferon alpha/beta receptor 1 [K05130]
  IFNAR2 (100672898): interferon alpha/beta receptor 2 isoform X2 [K05131]
  IL6 (100660846): interleukin-6 [K05405]
  TBK1 (100661026): serine/threonine-protein kinase TBK1 [K05410; EC 2.7.11.10]
  IRF3 (100667571): interferon regulatory factor 3 [K05411]
  100659984: interferon alpha-5-like [K05414]
  100660270: interferon alpha-5-like [K05414]
  100660554: interferon alpha-5-like [K05414]
  100661135: interferon alpha-5-like [K05414]
  100661986: interferon alpha-5-like [K05414]
  100662831: interferon alpha-5-like [K05414]
  100663685: interferon alpha-6-like [K05414]
  100665583: interferon alpha-5-like [K05414]
  IFNB1 (100666438): interferon beta [K05415]
  TAP1 (100672952): antigen peptide transporter 1 [K05653; EC 7.4.2.14]
  TAP2 (104845430): LOW QUALITY PROTEIN: antigen peptide transporter 2 [K05654; EC 7.4.2.14]
  ITGAL (100658239): integrin alpha-L [K05718]
  LYN (100673903): tyrosine-protein kinase Lyn isoform X2 [K05854; EC 2.7.10.2]
  SYK (100663651): LOW QUALITY PROTEIN: tyrosine-protein kinase SYK [K05855; EC 2.7.10.2]
  PLCG2 (100658990): 1-phosphatidylinositol 4,5-bisphosphate phosphodiesterase gamma-2 [K05859; EC 3.1.4.11]
  NFKBIE (100660527): NF-kappa-B inhibitor epsilon [K05872]
  RBPJ (100656967): recombining binding protein suppressor of hairless isoform X1 [K06053]
  RBPJL (100660392): recombining binding protein suppressor of hairless-like protein [K06053]
  HES1 (100660397): transcription factor HES-1 [K06054]
  SNW1 (100657629): SNW domain-containing protein 1 [K06063]
  NCOR2 (100660810): LOW QUALITY PROTEIN: nuclear receptor corepressor 2 [K06065]
  CIRSR (100659401): CBF1 interacting corepressor [K06066]
  HDAC1 (100666845): histone deacetylase 1 isoform X2 [K06067; EC 3.5.1.98]
  HDAC2 (100673540): LOW QUALITY PROTEIN: histone deacetylase 2 [K06067; EC 3.5.1.98]
  CD44 (100672910): CD44 antigen isoform X13 [K06256]
  CD3D (100661471): T-cell surface glycoprotein CD3 delta chain [K06450]
  CD3E (100654724): T-cell surface glycoprotein CD3 epsilon chain isoform X1 [K06451]
  CD3G (100661940): T-cell surface glycoprotein CD3 gamma chain isoform X1 [K06452]
  CD247 (100656321): T-cell surface glycoprotein CD3 zeta chain [K06453]
  CD19 (100656532): B-lymphocyte antigen CD19 [K06465]
  ICAM1 (100673685): intercellular adhesion molecule 1 [K06490]
  CD58 (100655635): lymphocyte function-associated antigen 3 [K06492]
  RB1 (100673196): retinoblastoma-associated protein [K06618]
  E2F3 (100656140): transcription factor E2F3 isoform X1 [K06620]
  CDKN1B (100674125): cyclin-dependent kinase inhibitor 1B [K06624]
  CDKN1A (100671706): cyclin-dependent kinase inhibitor 1 [K06625]
  CCNE1 (100659451): G1/S-specific cyclin-E1 isoform X1 [K06626]
  CCNE2 (100668342): G1/S-specific cyclin-E2 isoform X1 [K06626]
  CCNA2 (100654979): cyclin-A2 [K06627]
  CCNA1 (100667107): cyclin-A1 [K06627]
  MDM2 (100669448): E3 ubiquitin-protein ligase Mdm2 isoform X2 [K06643; EC 2.3.2.27]
  ADRM1 (100666690): proteasomal ubiquitin receptor ADRM1 [K06691]
  100653700: HLA class I histocompatibility antigen, A-11 alpha chain-like [K06751]
  100655144: HLA class I histocompatibility antigen, B-37 alpha chain-like [K06751]
  100656828: HLA class I histocompatibility antigen, B-67 alpha chain-like isoform X1 [K06751]
  100657492: HLA class I histocompatibility antigen, A-11 alpha chain-like isoform X2 [K06751]
  100659386: HLA class I histocompatibility antigen, B-39 alpha chain-like [K06751]
  100661889: HLA class I histocompatibility antigen, B-37 alpha chain-like [K06751]
  100662084: HLA class I histocompatibility antigen, A-11 alpha chain-like [K06751]
  100664043: patr class I histocompatibility antigen, A-5 alpha chain-like isoform X1 [K06751]
  100664893: HLA class I histocompatibility antigen, A-3 alpha chain-like [K06751]
  100666034: HLA class I histocompatibility antigen, Cw-3 alpha chain-like isoform X1 [K06751]
  100666699: HLA class I histocompatibility antigen, A-3 alpha chain-like isoform X1 [K06751]
  100667271: patr class I histocompatibility antigen, A-2 alpha chain-like [K06751]
  100667840: HLA class I histocompatibility antigen, B-40 alpha chain-like isoform X1 [K06751]
  100669340: H-2 class I histocompatibility antigen, Q10 alpha chain-like isoform X1 [K06751]
  100676481: HLA class I histocompatibility antigen, alpha chain G-like isoform X1 [K06751]
  100676584: LOW QUALITY PROTEIN: class I histocompatibility antigen, Gogo-B*0101 alpha chain-like [K06751]
  100676766: HLA class I histocompatibility antigen, A-3 alpha chain-like isoform X1 [K06751]
  100659676: DLA class II histocompatibility antigen, DR-1 beta chain-like [K06752]
  100662176: HLA class II histocompatibility antigen, DP alpha 1 chain-like isoform X4 [K06752]
  100664409: HLA class II histocompatibility antigen, DQ alpha 2 chain-like [K06752]
  100664981: LOW QUALITY PROTEIN: HLA class II histocompatibility antigen, DR alpha chain-like [K06752]
  100665266: LOW QUALITY PROTEIN: mamu class II histocompatibility antigen, DR alpha chain-like [K06752]
  100665293: HLA class II histocompatibility antigen, DRB1-4 beta chain-like [K06752]
  100665550: LOW QUALITY PROTEIN: HLA class II histocompatibility antigen, DR alpha chain-like [K06752]
  100665834: DLA class II histocompatibility antigen, DR-1 beta chain-like [K06752]
  100665860: DLA class II histocompatibility antigen, DR-1 beta chain-like [K06752]
  100666146: HLA class II histocompatibility antigen, DR alpha chain-like [K06752]
  100667002: LOW QUALITY PROTEIN: HLA class II histocompatibility antigen, DR alpha chain-like [K06752]
  100668794: HLA class II histocompatibility antigen, DQ beta 2 chain-like isoform X2 [K06752]
  100669075: LOW QUALITY PROTEIN: HLA class II histocompatibility antigen, DQ beta 1 chain-like [K06752]
  100671798: LOW QUALITY PROTEIN: HLA class II histocompatibility antigen, DP alpha 1 chain [K06752]
  100671834: HLA class II histocompatibility antigen, DP beta 1 chain-like [K06752]
  100672091: HLA class II histocompatibility antigen, DO alpha chain isoform X1 [K06752]
  100672379: HLA class II histocompatibility antigen, DM alpha chain [K06752]
  100672669: HLA class II histocompatibility antigen, DM beta chain isoform X1 [K06752]
  100673529: HLA class II histocompatibility antigen, DO beta chain [K06752]
  100673824: HLA class II histocompatibility antigen, DQ beta 2 chain-like [K06752]
  100674958: mamu class II histocompatibility antigen, DR alpha chain [K06752]
  100675445: LOW QUALITY PROTEIN: HLA class II histocompatibility antigen, DR alpha chain-like [K06752]
  100675728: DLA class II histocompatibility antigen, DR-1 beta chain-like [K06752]
  111748122: SLA class II histocompatibility antigen, DQ haplotype C beta chain-like [K06752]
  111748125: HLA class II histocompatibility antigen, DP beta 1 chain-like [K06752]
  104847364: uncharacterized protein LOC104847364 [K06856]
  IKBKB (100657363): inhibitor of nuclear factor kappa-B kinase subunit beta isoform X3 [K07209; EC 2.7.11.10]
  IKBKG (100661492): LOW QUALITY PROTEIN: NF-kappa-B essential modulator [K07210]
  IKBKE (100663886): inhibitor of nuclear factor kappa-B kinase subunit epsilon isoform X3 [K07211; EC 2.7.11.10]
  BTK (100670387): tyrosine-protein kinase BTK isoform X1 [K07370; EC 2.7.10.2]
  BLNK (100671172): LOW QUALITY PROTEIN: B-cell linker protein [K07371]
  VIM (100672039): vimentin [K07606]
  B2M (100655394): beta-2-microglobulin [K08055]
  PDIA3 (100671984): protein disulfide-isomerase A3 [K08056; EC 5.3.4.1]
  CALR (100653854): calreticulin isoform X1 [K08057]
  TAPBP (100670659): tapasin [K08058]
  100654286: cytochrome c [K08738]
  100657132: cytochrome c [K08738]
  RELB (100671064): transcription factor RelB [K09253]
  RUNX3 (100670732): LOW QUALITY PROTEIN: runt-related transcription factor 3 [K09279]
  E2F2 (100665816): transcription factor E2F2 isoform X1 [K09389]
  IRF7 (100655418): LOW QUALITY PROTEIN: interferon regulatory factor 7 [K09447]
  TRAF5 (100663885): TNF receptor-associated factor 5 [K09849]
  DDB2 (100665802): DNA damage-binding protein 2 isoform X1 [K10140]
  CCND2 (100668070): G1/S-specific cyclin-D2 [K10151]
  CCND3 (100668683): G1/S-specific cyclin-D3 isoform X1 [K10152]
  TLR2 (100654442): toll-like receptor 2 [K10159]
  NEDD4 (100663359): E3 ubiquitin-protein ligase NEDD4 isoform X1 [K10591; EC 2.3.2.26]
  100676739: T-cell receptor beta chain V region [K10785]
  111749403: T-cell receptor beta chain V region [K10785]
  SEM1 (100673272): 26S proteasome complex subunit SEM1 [K10881]
  JAK1 (100655548): tyrosine-protein kinase JAK1 [K11217; EC 2.7.10.2]
  JAK3 (100665896): LOW QUALITY PROTEIN: tyrosine-protein kinase JAK3 [K11218; EC 2.7.10.2]
  TYK2 (100672245): non-receptor tyrosine-protein kinase TYK2 [K11219; EC 2.7.10.2]
  STAT1 (100668424): signal transducer and activator of transcription 1-alpha/beta [K11220]
  STAT2 (100656374): signal transducer and activator of transcription 2 [K11221]
  SIN3A (100656026): LOW QUALITY PROTEIN: paired amphipathic helix protein Sin3a [K11644]
  USP7 (100665823): ubiquitin carboxyl-terminal hydrolase 7 [K11838; EC 3.4.19.12]
  TNFAIP3 (100670852): tumor necrosis factor alpha-induced protein 3 [K11859; EC 3.4.19.12]
  ISG15 (100661639): ubiquitin-like protein ISG15 [K12159]
  RIGI (100661613): probable ATP-dependent RNA helicase DDX58 [K12646; EC 5.6.2.6]
  MAVS (100664089): mitochondrial antiviral-signaling protein isoform X1 [K12648]
  CXCL10 (100660116): C-X-C motif chemokine 10 [K12671]
  BAK1 (100669799): bcl-2 homologous antagonist/killer [K14021]
  OAS2 (100659469): 2'-5'-oligoadenylate synthase 2 [K14216; EC 2.7.7.84]
  OAS3 (104846792): 2'-5'-oligoadenylate synthase 3 [K14216; EC 2.7.7.84]
  OAS1 (104846793): 2'-5'-oligoadenylate synthase 1 isoform X1 [K14216; EC 2.7.7.84]
  EIF2AK2 (100665908): interferon-induced, double-stranded RNA-activated protein kinase isoform X2 [K16195; EC 2.7.11.1]
  BCL2L11 (100659585): Bcl-2-like protein 11 [K16341]
  E2F1 (100664468): LOW QUALITY PROTEIN: transcription factor E2F1 [K17454]
  SAP30 (100666847): histone deacetylase complex subunit SAP30 [K19202]
  SAP30L (100677602): histone deacetylase complex subunit SAP30L [K19202]
  TAPBPL (100673286): tapasin-related protein [K28445]
